MapMan bin: Carbohydrate metabolism > starch metabolism > biosynthesis
Species: Cucumis sativus
Database: MapMan bin assignment (MapMan store resource 536)
Identifier: 3.2.2
Parent bin: Carbohydrate metabolism > starch metabolism
Child terms with annotated genes: Carbohydrate metabolism > starch metabolism > biosynthesis > plastidial phosphoglucose isomerase (1); Carbohydrate metabolism > starch metabolism > biosynthesis > plastidial phosphoglucomutase (1); Carbohydrate metabolism > starch metabolism > biosynthesis > ADP-glucose pyrophosphorylase complex (5); Carbohydrate metabolism > starch metabolism > biosynthesis > starch synthase activities (6); Carbohydrate metabolism > starch metabolism > biosynthesis > starch branching enzyme (3); Carbohydrate metabolism > starch metabolism > biosynthesis > ISA1-ISA2 isoamylase-type starch debranching complex (2)

Carbohydrate metabolism > starch metabolism > biosynthesis > plastidial phosphoglucose isomerase (1):
csav3_2g030420

Carbohydrate metabolism > starch metabolism > biosynthesis > plastidial phosphoglucomutase (1):
- csav3_5g005570

Carbohydrate metabolism > starch metabolism > biosynthesis > ADP-glucose pyrophosphorylase complex (5):
csav3_2g014910, csav3_3g013570, csav3_3g045370, csav3_6g015080, csav3_7g002310

Carbohydrate metabolism > starch metabolism > biosynthesis > starch synthase activities (6):
csav3_1g010740, csav3_3g021180, csav3_3g041330, csav3_5g001560, csav3_6g044620, csav3_6g051510

Carbohydrate metabolism > starch metabolism > biosynthesis > starch branching enzyme (3):
- csav3_3g036980
- csav3_6g031530
- csav3_7g021990

Carbohydrate metabolism > starch metabolism > biosynthesis > ISA1-ISA2 isoamylase-type starch debranching complex (2):
csav3_1g032200, csav3_7g028580
